EMBL GEMs Deinococcus phoenicis 1P10ME: Methionine Metabolism
Organism: Deinococcus phoenicis 1P10ME
20 reactions and 15 genes.
The model file names no subsystems; reactions are grouped by the subsystem or pathway that their identifiers have in BiGG, VMH, KEGG or MetaCyc, so a group may be only a fragment of its pathway.

- S-Adenosyl-L-homocysteine + H2O <=> Adenosine + L-Homocysteine in the cytosol. Adenosylhomocysteinase (EC 3.3.1.1), no gene assigned.
- 5-Methyltetrahydrofolate + L-Homocysteine => H+ + L-Methionine + 5,6,7,8-Tetrahydrofolate in the cytosol. Methionine synthase (EC 2.1.1.13), encoded by WP_034356395.1.
- ATP + H2O + L-Methionine => S-Adenosyl-L-methionine + Phosphate + Diphosphate in the cytosol. Methionine adenosyltransferase (EC 2.5.1.6), encoded by WP_034359263.1.
- H2O + L-Methionine => 2-Oxobutanoate + Ammonium + Methanethiol in the cytosol. Methionine g lyase (EC 4.4.1.11), encoded by WP_034356451.1 or WP_034359482.1.
- Hydrogen peroxide + L-Methionine => H2O + L-Methionine Sulfoxide in the cytosol. Methionine oxidation (spontaneous), spontaneous (no gene).
- L-Methionine Sulfoxide + Reduced thioredoxin => H2O + L-Methionine + Oxidized thioredoxin in the cytosol. L-methionine-S-oxide reductase (EC 1.8.4.14), encoded by WP_034352537.1 or WP_034356669.1 or (WP_034356001.1 and WP_034356669.1) or (WP_034356669.1 and WP_034359949.1).
- Hydrogen peroxide + L-Methionine => H2O + L-methionine-R-sulfoxide in the cytosol. Methionine oxidation 2 (spontaneous), spontaneous (no gene).
- L-methionine-R-sulfoxide + Reduced thioredoxin => H2O + L-Methionine + Oxidized thioredoxin in the cytosol. L-methionine-R-sulfoxide reductase (EC 1.8.4.14), encoded by WP_034352537.1.
- 5-Methyltetrahydrofolate + L-Homocysteine => L-Methionine + 5,6,7,8-Tetrahydrofolate in the cytosol. METS (EC 2.1.1.13), encoded by WP_034356395.1.
- S-Adenosyl-L-homocysteine + H2O => Adenine + S-Ribosyl-L-homocysteine in the cytosol. S-adenosylhomocysteine nucleosidase (EC 3.2.2.9), encoded by WP_034357578.1.
- S-Ribosyl-L-homocysteine => 4,5-dihydroxy-2,3-pentanedione + L-Homocysteine in the cytosol. S-ribosylhomocysteine cleavage enzyme (EC 4.4.1.21), encoded by WP_034354601.1.
- 4,5-dihydroxy-2,3-pentanedione => H2O + 4-hydroxy-5-methyl-3(2H)-furanone in the cytosol. 4,5-dihydroxy-2,3-pentanedione cyclization (spontaneous), spontaneous (no gene).
- Acetyl-CoA + L-Homoserine <=> Coenzyme A + O Acetyl L homoserine in the cytosol. Homoserine O trans acetylase (EC 2.3.1.31), encoded by WP_034355200.1 or WP_034355203.1 or WP_034357534.1.
- Hydrogen sulfide + O Acetyl L homoserine => Acetate + H+ + L-Homocysteine in the cytosol. O acetylhomoserine  thiol  lyase (EC 2.5.1.49), encoded by WP_034355203.1 or WP_034356451.1 or WP_034360659.1.
- L-Cysteine + O Acetyl L homoserine => Acetate + L-Cystathionine + H+ in the cytosol. Metb1 (EC 2.5.1.48), encoded by WP_034356451.1.
- L-Cystathionine + H2O => L-Homocysteine + Ammonium + Pyruvate in the cytosol. Cystathionine b-lyase (EC 4.4.1.8), encoded by WP_034355203.1 or WP_034356451.1 or WP_034357569.1.
- L-Homoserine + Succinyl-CoA => Coenzyme A + O-Succinyl-L-homoserine in the cytosol. Homoserine O-succinyltransferase (EC 2.3.1.46), no gene assigned.
- L-Cysteine + O-Succinyl-L-homoserine => L-Cystathionine + H+ + Succinate in the cytosol. O-succinylhomoserine lyase (L-cysteine) (EC 2.5.1.48), encoded by WP_034355203.1 or WP_034356451.1.
- Hydrogen sulfide + O-Succinyl-L-homoserine => H+ + L-Homocysteine + Succinate in the cytosol. O-succinylhomoserine lyase (H2S) (EC 2.5.1.48), encoded by WP_034355203.1 or WP_034356451.1.
- H2O + O-Succinyl-L-homoserine => 2-Oxobutanoate + H+ + Ammonium + Succinate in the cytosol. O succinylhomoserine lyase  elimination   reversible (EC 4.2.99.9), encoded by WP_034356451.1.